Oxidative phosphorylation in Euhalothece natronophila Z-M001

Class: Energy metabolism. Proteins placed by automatic annotation (unreviewed entries).

Member: cytochrome-c oxidase (EC 7.1.1.9). Genes: ctaD (FRE64_03380, A0A5B8NJF3)
  4 Fe(II)-[cytochrome c] + O2 + 8 H(+)(in) = 4 Fe(III)-[cytochrome c] + 2 H2O + 4 H(+)(out) [RHEA:11436]
